Phosphatidylinositol 4,5-bisphosphate 5-phosphatase A (Inpp5j, UniProt Q9JMC1)

Organism: Rattus norvegicus
EC: 3.1.3.56

Function:
Inositol 5-phosphatase, which converts inositol 1,4,5-trisphosphate to inositol 1,4-bisphosphate. Also converts phosphatidylinositol 4,5-bisphosphate to phosphatidylinositol 4-phosphate and inositol 1,3,4,5-tetrakisphosphate to inositol 1,3,4-trisphosphate in vitro. May be involved in modulation of the function of inositol and phosphatidylinositol polyphosphate-binding proteins that are present at membranes ruffles.

Reactions catalysed:
Inositol 1,3,4,5-tetraphosphate + Water => 1D-Myo-inositol 1,4-bisphosphate + Phosphate
Inositol 1,3,4,5-tetraphosphate + Water => Inositol 1,3,4-trisphosphate + Phosphate
Inositol 1,4,5-trisphosphate + Water => 1D-Myo-inositol 1,4-bisphosphate + Phosphate